# Vesicle trafficking > retrograde trafficking > Coat protein I (COPI) coatomer machinery > coat protein complex > cargo adaptor F-subcomplex > subunit delta

Organism: Manihot esculenta
Source: MapMan bin assignment (MapMan store resource 540)

Genes assigned to this bin (2):
- LOC110609328 (coatomer subunit delta)
- LOC110600089 (coatomer subunit delta)

Identifier: 22.2.1.1.4.3
Parent bin: Vesicle trafficking > retrograde trafficking > Coat protein I (COPI) coatomer machinery > coat protein complex > cargo adaptor F-subcomplex
